Focal adhesion - Pelodiscus sinensis (Chinese soft-shelled turtle)
KEGG pathway pss04510
Organism: Pelodiscus sinensis (Chinese soft-shelled turtle) (Eukaryotes > Animals > Reptiles > Testudines)
Derived from the reference map by orthology, which does not show that the pathway is active here.
Class: Cellular Processes > Cellular community - eukaryotes

[Interactions and regulation (reference wiring, genes placed by orthology)]
  VWF group (VWF, THBS1, THBS4, THBS3, THBS2, COMP, LAMC1, LAMB1, LAMA1, LAMA2, FN1, COL1A1, COL1A2, COL4A6, COL4A3, COL4A4, COL4A1, COL4A2, COL4A5, COL6A3, COL6A1, COL6A6, COL6A2, COL9A1, COL9A3, COL9A2, LAMA3, LAMA5, LAMA4, LAMB3, LAMB4, LAMC2, LAMC3, CHAD, RELN, SPP1, VTN, TNR, TNN, TNXB, IBSP, 106731762 [COL4A], 102454802 [COL6A], 102456223 [COL6A]) activates the complex of ITGB1 group (ITGB1, ITGB3, ITGB4, ITGB5, ITGB6, ITGB7, ITGB8) + ITGA1 group (ITGA1, ITGA2, ITGA3, ITGA4, ITGA5, ITGA6, ITGAV, ITGA7, ITGA8, ITGA9, ITGA10, ITGA11).
  FLNB binds the complex of ITGB1 group + ITGA1 group.
  ZYX binds ACTN4/ACTN1 and ACTB group (ACTB, ACTG1, ACTL8, 102458214 [ACTB_G1], 102458464 [ACTB_G1]).
  ACTN4/ACTN1 binds the complex of ITGB1 group + ITGA1 group.
  EMP2 binds ITGB1 group.
  ITGB1 group binds CAV1/CAV2/CAV3 and PRKCA/PRKCB/PRKCG.
  ITGB1 group activates SRC and PTK2.
  CAV1/CAV2/CAV3 activates FYN.
  FYN activates SHC2/SHC3/SHC4 by phosphorylation.
  SHC2/SHC3/SHC4 activates GRB2.
  GRB2 activates SOS1/SOS2.
  SOS1/SOS2 activates HRAS.
  HRAS activates PIK3CA group (PIK3CA, PIK3CD, PIK3CB, PIK3R1, PIK3R3, PIK3R2, 102462482 [PIK3CA_B_D]) and RAF1.
  PIK3CA group is linked to ILK, PDPK1, AKT3/AKT1/AKT2 and VAV2/VAV3/VAV1 via Phosphatidylinositol-3,4,5-trisphosphate.
  PDPK1 phosphorylates AKT3/AKT1/AKT2.
  AKT3/AKT1/AKT2 inhibits GSK3B by phosphorylation.
  GSK3B inhibits CTNNB1 by phosphorylation.
  CTNNB1 induces expression of CCND1/CCND2/CCND3.
  ILK binds PXN.
  ILK phosphorylates AKT3/AKT1/AKT2.
  PXN binds the complex of ITGB1 group + ITGA1 group, VCL and PARVB/PARVG/PARVA.
  PXN acts indirectly on ACTB group.
  PARVB/PARVG/PARVA binds the complex of ITGB1 group + ITGA1 group, ILK and ACTB group.
  VCL binds ACTN4/ACTN1, TLN2 and ACTB group.
  TLN2 binds the complex of ITGB1 group + ITGA1 group.
  VAV2/VAV3/VAV1 activates RAC1/RAC2/RAC3.
  RAC1/RAC2/RAC3 activates PAK1 group (PAK1, PAK2, PAK3, PAK4, PAK5, PAK6).
  RAC1/RAC2/RAC3 acts indirectly on MAPK9/MAPK8/MAPK10 (phosphorylation).
  RAC1/RAC2/RAC3 indirectly activates ACTB group.
  PAK1 group phosphorylates RAF1 and MAP2K1.
  PAK1 group inhibits MYLK4/MYLK3/MYLK by phosphorylation.
  MYLK4/MYLK3/MYLK activates MYL2 group (MYL2, MYL5, MYL7, MYL9, MYL10, MYL11, 102457934 [MYL12], 102459140 [MYL12]) by phosphorylation.
  MYL2 group activates ACTB group.
  RAF1 phosphorylates MAP2K1.
  RAF1 inhibits BAD by phosphorylation.
  MAP2K1 phosphorylates MAPK1/MAPK3.
  MAP2K1 inhibits BAD by phosphorylation.
  MAPK1/MAPK3 phosphorylates BCL2.
  MAPK9/MAPK8/MAPK10 phosphorylates JUN.
  JUN induces expression of CCND1/CCND2/CCND3.
  PRKCA/PRKCB/PRKCG activates PTK2 by phosphorylation.
  PTK2 activates PIK3CA group and GRB2.
  PTK2 phosphorylates SRC and RASGRF1.
  PTK2 activates SHC2/SHC3/SHC4 and PXN by phosphorylation.
  PTK2 acts indirectly on CAPN2.
  RASGRF1 activates RHOA/102458580 [RHOA].
  RHOA/102458580 [RHOA] activates DIAPH1, ROCK1/ROCK2 and PIP5K1A/PIP5K1C/PIP5K1B.
  ROCK1/ROCK2 phosphorylates MYL2 group.
  ROCK1/ROCK2 inhibits PPP1CC group (PPP1CC, PPP1CA, PPP1CB, PPP1R12A, PPP1R12B, 102449920 [PPP1C]) by phosphorylation.
  PPP1CC group inhibits MYL2 group by dephosphorylation.
  DIAPH1 acts indirectly on ACTB group.
  PIP5K1A/PIP5K1C/PIP5K1B is linked to VCL and ACTB group via 1-Phosphatidyl-D-myo-inositol 4,5-bisphosphate.
  SRC phosphorylates ARHGAP35/ARHGAP5.
  ARHGAP35/ARHGAP5 inhibits RHOA/102458580 [RHOA].
  CAPN2 inhibits TLN2.
  PTEN inhibits PTK2 by dephosphorylation.
  PTEN inhibits Phosphatidylinositol-3,4,5-trisphosphate by dephosphorylation.
  Phosphatidylinositol-3,4,5-trisphosphate activates ILK, PDPK1 and AKT3/AKT1/AKT2.
  CDC42 activates PAK1 group.
  CDC42 indirectly activates ACTB group and RAC1/RAC2/RAC3.
  CRKL/CRK/102456320 [CRK] activates DOCK1/102459389 [DOCK1], RAPGEF1 and PXN.
  RAPGEF1 activates RAP1A/RAP1B.
  RAP1A/RAP1B activates MAPK9/MAPK8/MAPK10 and BRAF.
  BRAF phosphorylates MAP2K1.
  DOCK1/102459389 [DOCK1] activates RAC1/RAC2/RAC3.
  EGF group (EGF, PDGFA, PDGFB, VEGFB, VEGFA, PGF, VEGFD, VEGFC, PDGFD, PDGFC, IGF1, HGF) activates EGFR group (EGFR, PDGFRA, ERBB2, IGF1R, PDGFRB, FLT1, FLT4, KDR, MET, 102446651 [FLT1]).
  EGFR group activates SHC2/SHC3/SHC4, PTK2 and PIK3CA group.
  EMP1 binds EGFR group.

[Genes]
  PIP5K1A (102450458): phosphatidylinositol 4-phosphate 5-kinase type-1 alpha [K00889; EC 2.7.1.68]
  PIP5K1C (102455751): LOW QUALITY PROTEIN: phosphatidylinositol 4-phosphate 5-kinase type-1 gamma [K00889; EC 2.7.1.68]
  PIP5K1B (102459615): phosphatidylinositol 4-phosphate 5-kinase type-1 beta isoform X1 [K00889; EC 2.7.1.68]
  MYLK4 (102448460): myosin light chain kinase family member 4 isoform X1 [K00907; EC 2.7.11.18]
  MYLK3 (102458914): myosin light chain kinase 3 isoform X1 [K00907; EC 2.7.11.18]
  MYLK (102461616): myosin light chain kinase, smooth muscle isoform X1 [K00907; EC 2.7.11.18]
  PIK3CA (102448624): LOW QUALITY PROTEIN: phosphatidylinositol 4,5-bisphosphate 3-kinase catalytic subunit alpha isoform [K00922; EC 2.7.1.153]
  PIK3CD (102459577): phosphatidylinositol 4,5-bisphosphate 3-kinase catalytic subunit delta isoform [K00922; EC 2.7.1.153]
  PIK3CB (102461096): phosphatidylinositol 4,5-bisphosphate 3-kinase catalytic subunit beta isoform isoform X1 [K00922; EC 2.7.1.153]
  102462482: phosphatidylinositol 4,5-bisphosphate 3-kinase catalytic subunit alpha isoform-like [K00922; EC 2.7.1.153]
  PTEN (102443573): phosphatidylinositol 3,4,5-trisphosphate 3-phosphatase and dual-specificity protein phosphatase PTEN [K01110; EC 3.1.3.16, 3.1.3.48, 3.1.3.67]
  CTNNB1 (102447607): catenin beta-1 [K02105]
  BAD (102450183): bcl2-associated agonist of cell death [K02158]
  BCL2 (102444136): apoptosis regulator Bcl-2 [K02161]
  PIK3R1 (102449585): phosphatidylinositol 3-kinase regulatory subunit alpha isoform X1 [K02649]
  PIK3R3 (102457516): phosphatidylinositol 3-kinase regulatory subunit gamma [K02649]
  PIK3R2 (102462122): phosphoinositide-3-kinase regulatory subunit alpha/beta/delta [K02649]
  PRKCA (102459336): protein kinase C alpha type isoform X1 [K02677; EC 2.7.11.13]
  HRAS (102457627): GTPase HRas isoform X1 [K02833]
  GSK3B (102461748): glycogen synthase kinase-3 beta isoform X1 [K03083; EC 2.7.11.26]
  SOS1 (102453319): son of sevenless homolog 1 [K03099]
  SOS2 (102458741): son of sevenless homolog 2 [K03099]
  CAPN2 (102458713): LOW QUALITY PROTEIN: calpain-2 catalytic subunit [K03853; EC 3.4.22.53]
  VWF (102446530): von Willebrand factor isoform X1 [K03900]
  RASGRF1 (102461251): ras-specific guanine nucleotide-releasing factor 1 isoform X1 [K04349]
  RAP1A (102461781): ras-related protein Rap-1A isoform X1 [K04353]
  EGF (102453328): pro-epidermal growth factor isoform X1 [K04357]
  PDGFA (102453111): platelet-derived growth factor subunit A isoform X1 [K04359]
  EGFR (102443405): epidermal growth factor receptor isoform X2 [K04361; EC 2.7.10.1]
  PDGFRA (102443708): platelet-derived growth factor receptor alpha [K04363; EC 2.7.10.1]
  GRB2 (102463609): growth factor receptor-bound protein 2 [K04364]
  BRAF (102448997): serine/threonine-protein kinase B-raf isoform X3 [K04365; EC 2.7.11.1]
  RAF1 (102458748): RAF proto-oncogene serine/threonine-protein kinase isoform X1 [K04366; EC 2.7.11.1]
  MAP2K1 (102443595): dual specificity mitogen-activated protein kinase kinase 1 isoform X1 [K04368; EC 2.7.12.2]
  MAPK1 (102453948): mitogen-activated protein kinase 1 [K04371; EC 2.7.11.24]
  MAPK3 (142825561): mitogen-activated protein kinase 3 [K04371; EC 2.7.11.24]
  RAC1 (102455188): ras-related C3 botulinum toxin substrate 1 [K04392]
  CDC42 (102447391): cell division control protein 42 homolog isoform X1 [K04393]
  PAK1 (102457223): serine/threonine-protein kinase PAK 1 [K04409; EC 2.7.11.1]
  PAK2 (102452394): serine/threonine-protein kinase PAK 2 [K04410; EC 2.7.11.1]
  CRKL (102445892): crk-like protein [K04438]
  102456320: C-crk adapter molecule crk [K04438]
  CRK (102457830): adapter molecule crk isoform X1 [K04438]
  MAPK9 (102453224): mitogen-activated protein kinase 9 isoform X1 [K04440; EC 2.7.11.24]
  MAPK8 (102459702): mitogen-activated protein kinase 8 isoform X1 [K04440; EC 2.7.11.24]
  MAPK10 (102460734): mitogen-activated protein kinase 10 isoform X1 [K04440; EC 2.7.11.24]
  JUN (102455008): transcription factor Jun [K04448]
  AKT3 (102448379): RAC-gamma serine/threonine-protein kinase isoform X1 [K04456; EC 2.7.11.1]
  AKT1 (102453850): RAC-alpha serine/threonine-protein kinase [K04456; EC 2.7.11.1]
  AKT2 (106732780): RAC-beta serine/threonine-protein kinase [K04456; EC 2.7.11.1]
  CCND1 (102457993): G1/S-specific cyclin-D1 [K04503]
  RHOA (102443561): transforming protein RhoA isoform X1 [K04513]
  102458580: ras-like GTP-binding protein rhoA isoform X1 [K04513]
  ROCK1 (102463968): rho-associated protein kinase 1 isoform X3 [K04514; EC 2.7.11.39]
  THBS4 (102447492): thrombospondin-4 [K04659]
  THBS3 (102453824): LOW QUALITY PROTEIN: thrombospondin-3-like [K04659]
  THBS2 (102459232): thrombospondin-2 isoform X2 [K04659]
  COMP (102462619): LOW QUALITY PROTEIN: cartilage oligomeric matrix protein [K04659]
  XIAP (102449987): E3 ubiquitin-protein ligase XIAP [K04725; EC 2.3.2.27]
  ERBB2 (102457099): receptor tyrosine-protein kinase erbB-2 [K05083; EC 2.7.10.1]
  IGF1R (102455576): insulin-like growth factor 1 receptor [K05087; EC 2.7.10.1]
  PDGFRB (102460895): platelet-derived growth factor receptor beta isoform X2 [K05089; EC 2.7.10.1]
  102446651: vascular endothelial growth factor receptor kdr-like [K05096; EC 2.7.10.1]
  FLT1 (102456773): vascular endothelial growth factor receptor 1 isoform X1 [K05096; EC 2.7.10.1]
  FLT4 (102459372): vascular endothelial growth factor receptor 3 isoform X1 [K05097; EC 2.7.10.1]
  KDR (102451309): vascular endothelial growth factor receptor 2 isoform X1 [K05098; EC 2.7.10.1]
  MET (102447079): hepatocyte growth factor receptor isoform X1 [K05099; EC 2.7.10.1]
  VEGFB (102448827): vascular endothelial growth factor B isoform X1 [K05448]
  VEGFA (102456411): vascular endothelial growth factor A, long form isoform X1 [K05448]
  VEGFD (102452480): vascular endothelial growth factor D [K05449]
  VEGFC (102457900): vascular endothelial growth factor C isoform X1 [K05449]
  PDGFD (102445898): platelet-derived growth factor D isoform X1 [K05450]
  PDGFC (102452310): platelet-derived growth factor C isoform X1 [K05450]
  IGF1 (102454948): insulin-like growth factor 1 precursor [K05459]
  HGF (102451409): hepatocyte growth factor isoform X1 [K05460]
  LAMC1 (102462364): laminin, gamma 1 [K05635]
  LAMB1 (102458826): laminin, beta 1 [K05636]
  LAMA1 (102452116): laminin, alpha 1/2 [K05637]
  LAMA2 (102462585): laminin, alpha 1/2 [K05637]
  ACTB (102451064): actin, cytoplasmic 1 [K05692]
  ACTG1 (102453465): actin, cytoplasmic 2 [K05692]
  ACTL8 (102457924): LOW QUALITY PROTEIN: actin-like protein 8 [K05692]
  102458214: actin, cytoplasmic type 5 isoform X2 [K05692]
  102458464: actin, cytoplasmic type 5 [K05692]
  ACTN4 (102451042): alpha-actinin-4 isoform X1 [K05699]
  ACTN1 (102453609): alpha-actinin-1 isoform X3 [K05699]
  VCL (102456647): LOW QUALITY PROTEIN: vinculin [K05700]
  FYN (102464071): tyrosine-protein kinase Fyn isoform X1 [K05703; EC 2.7.10.2]
  SRC (102462669): proto-oncogene tyrosine-protein kinase Src isoform X1 [K05704; EC 2.7.10.2]
  FN1 (102450093): fibronectin isoform X2 [K05717]
  ITGB1 (102452555): integrin beta-1 isoform X2 [K05719]
  PTK2 (102453077): focal adhesion kinase 1 isoform X3 [K05725; EC 2.7.10.2]
  VAV2 (102445163): guanine nucleotide exchange factor VAV [K05730]
  VAV3 (102458824): guanine nucleotide exchange factor VAV [K05730]
  VAV1 (102462291): guanine nucleotide exchange factor VAV [K05730]
  ARHGAP35 (102456198): rho GTPase-activating protein 35 [K05732]
  PAK3 (102455282): serine/threonine-protein kinase PAK 3 [K05733; EC 2.7.11.1]
  PAK4 (102456757): serine/threonine-protein kinase PAK 4 [K05734; EC 2.7.11.1]
  PAK6 (102460525): serine/threonine-protein kinase PAK 6 [K05735; EC 2.7.11.1]
  PAK5 (102456678): serine/threonine-protein kinase PAK 5 isoform X2 [K05736; EC 2.7.11.1]
  DIAPH1 (102447135): diaphanous 1 [K05740]
  PXN (102461963): paxillin [K05760]
  COL1A1 (102445411): collagen type I alpha [K06236]
  COL1A2 (102457083): collagen type I alpha [K06236]
  COL4A6 (102443377): LOW QUALITY PROTEIN: collagen alpha-6(IV) chain [K06237]
  COL4A3 (102445225): collagen alpha-3(IV) chain [K06237]
  COL4A4 (102445487): collagen type IV alpha [K06237]
  COL4A1 (102455715): LOW QUALITY PROTEIN: collagen alpha-1(IV) chain [K06237]
  COL4A2 (102455954): LOW QUALITY PROTEIN: collagen alpha-2(IV) chain [K06237]
  COL4A5 (102458094): collagen alpha-5(IV) chain [K06237]
  106731762: collagen alpha-4(IV) chain-like [K06237]
  102454802: collagen alpha-6(VI) chain-like [K06238]
  102456223: collagen alpha-6(VI) chain-like [K06238]
  COL6A3 (102458461): LOW QUALITY PROTEIN: collagen alpha-3(VI) chain [K06238]
  COL6A1 (102462298): LOW QUALITY PROTEIN: collagen alpha-1(VI) chain [K06238]
  COL6A6 (102462641): collagen alpha-6(VI) chain-like [K06238]
  COL6A2 (102462782): LOW QUALITY PROTEIN: collagen alpha-2(VI) chain [K06238]
  LAMA3 (102445876): laminin, alpha 3/5 [K06240]
  LAMA5 (102458379): laminin, alpha 3/5 [K06240]
  LAMA4 (102444833): laminin, alpha 4 [K06241]
  LAMB3 (102458677): laminin, beta 3 [K06244]
  LAMB4 (106731798): laminin, beta 4 [K06245]
  LAMC2 (102462123): laminin, gamma 2 [K06246]
  LAMC3 (102461806): laminin, gamma 3 [K06247]
  CHAD (102446841): chondroadherin [K06248]
  RELN (102453313): reelin [K06249; EC 3.4.21.-]
  SPP1 (102454425): secreted phosphoprotein 1 [K06250]
  VTN (102452123): vitronectin [K06251]
  TNR (102450849): tenascin [K06252]
  TNN (102451335): tenascin [K06252]
  TNXB (102459430): LOW QUALITY PROTEIN: tenascin-X [K06252]
  IBSP (102454021): integrin binding sialoprotein [K06253]
  102449920: serine/threonine-protein phosphatase PP1-gamma catalytic subunit B [K06269; EC 3.1.3.16]
  PPP1CC (102450584): serine/threonine-protein phosphatase PP1-gamma catalytic subunit [K06269; EC 3.1.3.16]
  PPP1CA (102463695): serine/threonine-protein phosphatase PP1-alpha catalytic subunit [K06269; EC 3.1.3.16]
  PPP1CB (102463789): serine/threonine-protein phosphatase PP1-beta catalytic subunit isoform X1 [K06269; EC 3.1.3.16]
  PPP1R12A (102460329): protein phosphatase 1 regulatory subunit 12A [K06270]
  TLN2 (102458626): talin-2 [K06271]
  ILK (102443361): integrin-linked protein kinase [K06272; EC 2.7.11.1]
  ZYX (102462125): zyxin [K06273]
  PARVB (102444307): beta-parvin isoform X1 [K06275]
  PARVG (102444846): gamma-parvin isoform X1 [K06275]
  PARVA (102462177): alpha-parvin isoform X1 [K06275]
  PDPK1 (102460679): 3-phosphoinositide-dependent protein kinase 1 isoform X1 [K06276; EC 2.7.11.1]
  RAPGEF1 (102462283): Rap guanine nucleotide exchange factor 1 [K06277]
  CAV1 (102446686): caveolin-1 [K06278]
  ITGA1 (102452547): integrin alpha-1 isoform X1 [K06480]
  ITGA2 (102452981): integrin alpha-2 isoform X1 [K06481]
  ITGA3 (106731803): integrin alpha 3 [K06482]
  ITGA4 (102452735): integrin alpha-4 [K06483]
  ITGA5 (102445917): integrin alpha-5 [K06484]
  ITGA6 (102463367): integrin alpha-6 isoform X1 [K06485]
  ITGAV (102458254): integrin alpha-V [K06487]
  ITGB3 (102444998): LOW QUALITY PROTEIN: integrin beta-3 [K06493]
  ITGB4 (102445383): integrin beta-4 isoform X1 [K06525]
  ITGA7 (102452166): integrin alpha-7 [K06583]
  ITGA8 (102455225): integrin alpha 8 [K06584]
  ITGA9 (102445814): integrin alpha 9 [K06585]
  ITGA10 (102445307): integrin alpha 10 [K06586]
  ITGA11 (102459585): integrin alpha 11 [K06587]
  ITGB5 (102460733): integrin beta-5 isoform X1 [K06588]
  ITGB6 (102456822): integrin beta-6 isoform X1 [K06589]
  ITGB7 (102459674): integrin beta-7 [K06590]
  ITGB8 (102448463): integrin beta-8 isoform X2 [K06591]
  RAP1B (102444055): ras-related protein Rap-1b [K07836]
  RAC2 (102457520): ras-related C3 botulinum toxin substrate 2 [K07860]
  RAC3 (102455375): ras-related C3 botulinum toxin substrate 3 isoform X2 [K07861]
  COL9A1 (102453519): collagen type IX alpha [K08131]
  COL9A3 (102459080): collagen type IX alpha [K08131]
  COL9A2 (102459957): collagen type IX alpha [K08131]
  CCND2 (102462674): G1/S-specific cyclin-D2 [K10151]
  CCND3 (102445982): G1/S-specific cyclin-D3 isoform X1 [K10152]
  MYL2 (102449621): myosin regulatory light chain 2, ventricular/cardiac muscle isoform [K10351]
  PPP1R12B (102450232): protein phosphatase 1 regulatory subunit 12B [K12329]
  MYL5 (102457241): myosin light chain 5 [K12753]
  MYL7 (102457458): myosin regulatory light chain 2, atrial isoform [K12754]
  MYL9 (102445169): myosin regulatory light polypeptide 9 [K12755]
  MYL10 (102456345): myosin regulatory light chain 10 [K12756]
  102457934: myosin regulatory light chain 2, smooth muscle minor isoform-like isoform X2 [K12757]
  102459140: myosin regulatory light polypeptide 9 [K12757]
  MYL11 (102457840): myosin regulatory light chain 2, skeletal muscle isoform [K12758]
  CAV2 (102447339): caveolin-2 [K12958]
  CAV3 (102443696): caveolin-3 [K12959]
  DOCK1 (102452082): dedicator of cytokinesis protein 1 isoform X1 [K13708]
  102459389: dedicator of cytokinesis protein 1 [K13708]
  ARHGAP5 (102452056): rho GTPase-activating protein 5 isoform X1 [K13709]
  BIRC2 (102448753): inhibitor of apoptosis protein [K16060]
  THBS1 (102447926): thrombospondin-1 [K16857]
  PGF (102451883): placenta growth factor isoform X1 [K16859]
  PDGFB (102451145): platelet-derived growth factor subunit B [K17386]
  ROCK2 (102457091): rho-associated protein kinase 2 isoform X2 [K17388; EC 2.7.11.39]
  SHC2 (102462610): SHC-transforming protein 2 [K17447]
  SHC3 (102449148): SHC-transforming protein 3 [K17448]
  SHC4 (102455357): SHC-transforming protein 4 [K17449]
  PRKCB (102449325): protein kinase C beta type isoform X1 [K19662; EC 2.7.11.13]
  PRKCG (102459783): protein kinase C gamma type [K19663; EC 2.7.11.13]
  EMP1 (102448918): epithelial membrane protein 1 [K26255]
  EMP2 (102459378): epithelial membrane protein 2 [K26256]
  FLNB (102454001): filamin-B [K27392]
